MapMan bin: RNA biosynthesis > RNA polymerase III-dependent transcription > TFIIIe transcription factor complex > component RPC34
Species: Sequoiadendron giganteum
Database: MapMan bin assignment (PLAZA 5.0)
Identifier: 15.4.5.2
Parent bin: RNA biosynthesis > RNA polymerase III-dependent transcription > TFIIIe transcription factor complex

Genes assigned to this bin (2):
- SEGI_04069
- SEGI_04929
